Regulon: LOC105161291 targets
Species: Sesamum indicum
Database: PlantRegMap
Product: ethylene-response factor C3 pseudogene
Method: promoter motif matches that lie in conserved elements or pass the FunTFBS conservation filter

Targets with a functional binding site (FunTFBS) (80):
LOC105177966, LOC105158316, LOC105165259, LOC105158837, LOC105171134, LOC105170517, LOC105171828, LOC105160176, LOC105168521, LOC105175154, LOC105162275, LOC105168651, TRNAL-UAA, LOC105170479, LOC105179920, LOC105164813, LOC105167751, LOC105170915, LOC105158190, LOC105175700, LOC105174209, LOC105155178, LOC105165328, LOC105157926, LOC105155578,
LOC105158815, LOC105157922, LOC105160756, LOC105170315, LOC105172997, LOC105169726, LOC105161306, LOC105157861, LOC105166924, LOC105155386, LOC105158643, LOC105164688, LOC105173375, LOC105167713, LOC105156565, LOC105170581, LOC105165783, LOC105163854, LOC105164446, LOC105156330, LOC105172444, LOC105163598, LOC105157417, LOC105166852, LOC105170805,
LOC105176328, LOC105158926, LOC105163808, LOC105158155, LOC105170764, LOC105160891, LOC105169137, LOC105177375, LOC105158779, LOC105169883, LOC105174712, LOC105161319, LOC105157432, LOC105170804, LOC105166278, LOC105178382, LOC105166648, LOC105177334, LOC105166617, LOC105171541, LOC105166325, LOC105168815, LOC105162665, LOC105157404, LOC105173282,
LOC105159315, LOC105175955, LOC105157898, LOC105174123, LOC105162461

Targets with a motif in a conserved element (599):
LOC105169244 LOC105166774 LOC105160205 LOC105169915 LOC105174747 LOC105177522 LOC105170580 LOC105178085 LOC105174415 LOC105157364 LOC105176163 LOC105167578 LOC105160065 LOC105166326 LOC105175902 LOC105177633 LOC105168795 TRNAI-AAU LOC105177653 LOC105166645 LOC105167593 LOC105160145 LOC105157086 LOC105173671 LOC105156319
LOC105155372 LOC105176940 LOC105179313 LOC105171441 LOC105160342 LOC105172032 LOC105173391 LOC105172424 LOC105161549 LOC105163278 LOC105173411 LOC105163408 LOC105157019 LOC105177504 LOC105164734 LOC105169540 LOC105159734 LOC105162904 LOC105175705 LOC105165739 LOC105155533 LOC105160184 LOC105159370 LOC105164825 LOC105173626
LOC105155456 LOC105160690 LOC105171030 LOC105173848 rrn23 LOC105158424 LOC105162881 LOC105176933 LOC105171935 LOC105173265 LOC105161797 LOC105162008 LOC105165516 LOC105171161 LOC105158307 LOC105177757 LOC105178056 LOC105179209 LOC105162460 LOC105156880 LOC105170306 LOC105159052 LOC105164759 LOC105179239 LOC105171790
LOC105173966 LOC105161620 LOC105163588 LOC105156418 LOC105175236 LOC105169741 LOC105167989 LOC105162903 TRNAS-CGA LOC105157941 LOC105177342 LOC105179836 LOC105168438 LOC105156285 TRNAK-CUU LOC105165134 LOC105178627 LOC105174816 LOC105164911 LOC105157660 LOC105170919 TRNAF-GAA LOC105160791 LOC105158795 LOC105161888
LOC105157619 LOC105156642 LOC105164136 LOC105155863 LOC105161086 LOC105161997 LOC105170839 LOC105171721 LOC105179903 LOC105160706 LOC105161323 LOC105167659 LOC105175353 LOC105165689 LOC105160770 LOC105155429 LOC105171522 LOC105164485 LOC105161321 LOC105157848 LOC105171327 LOC105155830 LOC105161916 LOC105155896 LOC105178835
LOC105179838 LOC105173590 LOC105160328 LOC105157024 LOC105162484 LOC105167450 LOC105174989 LOC105173685 LOC105162335 LOC105172398 LOC105161542 LOC105161541 LOC105160687 LOC105178599 LOC105171804 LOC105171759 LOC105175948 LOC105167038 LOC105163626 LOC105169396 LOC105158418 LOC105171236 LOC105167854 LOC105164290 LOC105175065
LOC105166586 LOC105162833 LOC105172671 LOC105163113 LOC105160140 LOC105162158 LOC105159027 LOC105161917 LOC105165049 LOC105176456 LOC105160180 LOC105165772 LOC105179266 LOC105159936 LOC105170626 LOC105161546 LOC105178901 LOC105157208 LOC105156808 LOC105165258 LOC105163563 LOC105159949 LOC105163687 LOC105159764 LOC105166148
LOC105167489 LOC105158345 LOC105162713 LOC105161738 LOC105177817 LOC105175800 TRNAQ-CUG LOC105157459 LOC105168812 LOC105160952 LOC105156924 LOC105174247 LOC105173863 LOC105171791 LOC105171063 LOC105172498 LOC105166807 LOC105156133 LOC105161449 LOC105178997 LOC105175343 LOC105160223 LOC105180189 LOC105156863 LOC105169700
LOC105168215 LOC105176188 LOC105164645 LOC105164904 LOC105167603 LOC105178617 LOC105161366 LOC105177091 LOC105168480 LOC105179555 LOC105179032 LOC105164255 LOC105159491 LOC105159830 LOC105163053 LOC105167640 LOC105166937 LOC105159573 LOC105165888 LOC105178559 LOC105178346 LOC105162011 LOC105177314 LOC105165180 LOC105155242
LOC105165210 LOC105171519 LOC105158531 LOC105163272 LOC105177237 LOC105175170 LOC105173835 LOC105156368 LOC105160721 LOC105158491 LOC105168376 LOC105168378 LOC105171310 LOC105158477 LOC105157856 LOC105156638 LOC105165662 LOC105161195 LOC105155904 LOC105176225 LOC105163362 LOC105169504 LOC105173599 LOC105161265 LOC105172105
LOC105175373 LOC105158592 LOC105159030 LOC105176271 LOC105156376 LOC105166429 LOC105176160 LOC105157626 LOC105168331 LOC105179774 LOC105159001 LOC105165720 LOC105160194 LOC105176744 LOC105160427 LOC105159523 LOC105155937 LOC105173461 LOC105164643 LOC105172425 LOC105159259 LOC105161854 LOC105175344 LOC105172550 LOC105170419
LOC105170890 LOC105178356 LOC105161447 LOC105163587 LOC105175818 LOC105160204 LOC105165853 LOC105179084 LOC105171752 LOC105166159 LOC105161718 LOC105158260 LOC105179506 LOC105166235 LOC105156658 LOC105159506 LOC105166640 LOC105156801 LOC105179915 LOC105155528 LOC105162733 LOC105169815 LOC105163667 LOC105167992 LOC105155530
LOC105160809 LOC105165310 LOC105161062 LOC105164060 LOC105179272 LOC105162614 TRNAC-GCA LOC105160025 LOC105159011 LOC105157149 LOC105167217 LOC105155805 LOC105160788 LOC105178081 LOC105158775 LOC105179042 LOC105169424 LOC105158030 LOC105164510 LOC105165955 TRNAV-AAC LOC105172108 LOC105170478 LOC105177366 LOC105171762
LOC105168982 LOC105176688 LOC105164002 LOC105177378 LOC105161493 LOC105156643 LOC105176245 LOC105161291 LOC105168604 LOC105157573 LOC105160318 LOC105176000 LOC105172706 TRNAN-GUU LOC105177919 LOC105164824 LOC105169045 LOC105167202 LOC105169769 LOC105167577 LOC105159580 LOC105167267 LOC105163789 LOC105163326 LOC105162010
LOC105170618 LOC105171715 LOC105157837 LOC105178374 LOC105166734 LOC105168895 LOC105168573 LOC105161802 LOC105163333 LOC105159762 LOC105179701 LOC105172840 LOC105159629 LOC105162568 TRNAV-UAC LOC105179397 LOC105174645 LOC105165932 LOC105159214 LOC105174960 LOC105156111 LOC105162749 LOC105157123 LOC105161965 LOC105170251
LOC105160973 LOC105166522 LOC105167542 LOC105173049 LOC105158457 LOC105169373 LOC105160964 LOC105176335 LOC105167573 LOC105174646 LOC105155559 LOC105169981 LOC105174876 LOC105169385 LOC105170786 LOC105166000 LOC105160812 LOC105155995 LOC105164495 LOC105161847 LOC105157441 LOC105161915 LOC105171056 LOC105173675 LOC105157058
LOC105162018 LOC105161907 LOC105157513 LOC105177391 LOC105158529 LOC105179839 LOC105160683 LOC105165065 LOC105161410 LOC105159406 LOC105160499 LOC105156637 LOC105166697 LOC105166814 LOC105177674 LOC105160424 TRNAQ-UUG LOC105163478 LOC105166127 LOC105168253 LOC105162675 LOC105169346 LOC105162472 LOC105162549 LOC105164249
LOC105164630 LOC105177533 LOC105173662 LOC105158598 LOC105178430 LOC105156312 LOC105163586 LOC105160769 LOC105167198 LOC105161280 LOC105173144 LOC105170997 LOC105173842 LOC105169401 LOC105168627 LOC105161871 LOC105163039 LOC105177419 LOC105165863 LOC105163358 LOC105163271 LOC105166293 LOC105162829 LOC105179057 LOC105170160
LOC105172794 LOC105167216 LOC105170299 LOC105156350 LOC105174665 LOC105176743 LOC105165719 LOC105156961 LOC105165843 LOC105179346 LOC105172891 LOC105178725 LOC105162635 LOC105164277 LOC105160202 LOC105160090 LOC105171651 LOC105161711 LOC105168970 LOC105169415 LOC105160688 LOC105169425 LOC105159086 LOC105161974 LOC105179478
LOC105173513 LOC105166506 LOC105180055 LOC105163385 LOC105160219 LOC105164487 LOC105156826 LOC105161115 LOC105163360 LOC105165267 LOC105174245 LOC105171149 LOC105162999 LOC105155466 LOC105178864 LOC105166109 LOC105156248 LOC105168349 LOC105157834 LOC105157183 LOC105164947 LOC105166392 TRNAL-CAA LOC105162566 LOC105162580
LOC105167526 LOC105167626 LOC105160906 TRNAR-ACG LOC105164305 LOC105174201 LOC105156539 LOC105163353 TRNAD-GUC LOC105172473 LOC105159765 LOC105158384 LOC105158342 LOC105160371 LOC105173829 LOC105157625 LOC105173984 LOC105179593 LOC105166803 LOC105176295 LOC105174724 LOC105159486 LOC105158187 LOC105157250 LOC105170725
LOC105175685 LOC105165301 LOC105176321 psbC LOC105176598 LOC105160671 LOC105176960 LOC105166936 LOC105165135 LOC105161869 LOC105171689 LOC105171227 LOC105168575 LOC105172543 LOC105175095 LOC105157108 LOC105155989 LOC105160985 LOC105166602 LOC105179952 TRNAS-AGA LOC105163384 LOC105166907 LOC105165409 LOC105162398
LOC105177758 LOC105163411 LOC105167974 LOC105160700 LOC105165434 LOC105156836 LOC105162514 LOC105157777 LOC105159280 LOC105165262 LOC105160836 LOC105176621 LOC105176275 LOC105166835 LOC105162763 LOC105172865 LOC105175098 LOC105168383 LOC105165343 LOC105171576 LOC105165821 LOC105160876 LOC105174164 LOC105174353 LOC105163686
LOC105172438 LOC105178841 LOC105163855 TRNAT-UGU LOC105161312 LOC105160414 LOC105170674 LOC105162971 LOC105170477 LOC105172961 LOC105176746 LOC105173128 LOC105157413 LOC105170998 TRNAV-CAC LOC105160068 LOC105161762 LOC105165987 LOC105167040 LOC105159151 LOC105157732 LOC105161131 LOC105174817 LOC105175147
